Tryptophan metabolism - Peredibacter sp. HCB2-198
KEGG pathway perd00380
Organism: Peredibacter sp. HCB2-198
The steps and any description are KEGG's general ones. This genome's genes are matched to them by orthology.
Only part of this genome's gene assignments is listed here.
Class: Metabolism > Amino acid metabolism

Reactions:
- 2-Oxoadipate => Glutaryl-CoA. 2-Oxoadipate + CoA + NAD+ <=> Glutaryl-CoA + CO2 + NADH + H+ (R01933, EC 1.2.1.-). Catalysed by dihydrolipoyl dehydrogenase: lpdA (ACJVC5_15180), lpdA (ACJVC5_18765).
